DNA damage response > mismatch repair (MMR) > MSH2-x mismatch repair heterodimer components > component MSH6
Chara braunii, MapMan bin assignment (PLAZA 5.0)

Identifier: 14.7.1.3
Parent bin: DNA damage response > mismatch repair (MMR) > MSH2-x mismatch repair heterodimer components

Genes assigned to this bin (1):
- CBR_g41117
